# primary ciliary dyskinesia 50

Organism: Mus musculus
Source: Rat Genome Database disease ontology annotations
Evidence codes: ISO sequence orthology

A primary ciliary dyskinesia characterized by chronic sinusitis, bronchitis, and male infertility with markedly reduced progressive motility and multiple morphologic abnormalities of the flagella resulting from defects or loss of the inner dynein arms of the sperm flagella that has material basis in homozygous or compound heterozygous mutation in the DNAH7 gene on chromosome 2q32.

Genes annotated directly (2):
- Dnah7b (dynein, axonemal, heavy chain 7B): ISO from OMIM; ISO from ClinVar PMID:24033266
- Dnah9 (dynein, axonemal, heavy chain 9): ISO from ClinVar PMID:25741868

Identifier: DOID:0070763
Synonyms: CILD50; DNAH7-related condition
Parent terms: is a autosomal recessive disease; is a primary ciliary dyskinesia
